Organism: Leptotrichia wadei. Proteins placed by automatic annotation (unreviewed entries).

Member: N-acetylmuramic acid 6-phosphate etherase (EC 4.2.1.126). Genes: murQ (HMPREF3180_02214, A0A133ZWP7)
  N-acetyl-D-muramate 6-phosphate + H2O = N-acetyl-D-glucosamine 6-phosphate + (R)-lactate [RHEA:26410]

Pathway: N-acetylmuramate degradation (amino-sugar metabolism) in Leptotrichia wadei.
